L-valine biosynthesis in Catellatospora methionotrophica

Class: Amino-acid biosynthesis. Proteins placed by automatic annotation (unreviewed entries).

Sub-pathway: L-valine from pyruvate
Step 1 of 4: acetolactate synthase (EC 2.2.1.6). Genes: ilvH (Cme02nite_39670, A0A8J3LBD9), Cme02nite_39680 (A0A8J3LI85)
  2 pyruvate + H(+) = (2S)-2-acetolactate + CO2 [RHEA:25249]
Step 2 of 4: ketol-acid reductoisomerase (NADP(+)) (EC 1.1.1.86); ketol-acid reductoisomerase [NAD(P)(+)] (EC 1.1.1.383). Genes: ilvC (Cme02nite_39660, A0A8J3PGF3)
  (2R)-2,3-dihydroxy-3-methylbutanoate + NADP(+) = (2S)-2-acetolactate + NADPH + H(+) [RHEA:22068]
  (2R,3R)-2,3-dihydroxy-3-methylpentanoate + NADP(+) = (S)-2-ethyl-2-hydroxy-3-oxobutanoate + NADPH + H(+) [RHEA:13493]
Step 3 of 4: dihydroxy-acid dehydratase (EC 4.2.1.9). Genes: ilvD (Cme02nite_39700, A0A8J3L753)
  (2R)-2,3-dihydroxy-3-methylbutanoate = 3-methyl-2-oxobutanoate + H2O [RHEA:24809]
  (2R,3R)-2,3-dihydroxy-3-methylpentanoate = (S)-3-methyl-2-oxopentanoate + H2O [RHEA:27694]
Step 4 of 4: branched-chain-amino-acid transaminase (EC 2.6.1.42). Genes: ilvE1 (Cme02nite_39610, A0A8J3LC36)
  L-leucine + 2-oxoglutarate = 4-methyl-2-oxopentanoate + L-glutamate [RHEA:18321]
  L-valine + 2-oxoglutarate = 3-methyl-2-oxobutanoate + L-glutamate [RHEA:24813]
  L-isoleucine + 2-oxoglutarate = (S)-3-methyl-2-oxopentanoate + L-glutamate [RHEA:24801]
